# Fatty acid biosynthesis - Microcystis sp. MC19
KEGG pathway miq00061
Organism: Microcystis sp. MC19 (Prokaryotes > Bacteria > Cyanobacteriota > Microcystis)
Derived from the reference map by orthology, which does not show that the pathway is active here.
Only part of this genome's gene assignments is listed here.
Class: Metabolism > Lipid metabolism

Fatty acid biosynthesis, elongation (module M00083, complete in this genome):
Step 1: Acetyl-[acyl-carrier protein] + Malonyl-[acyl-carrier protein] => Acetoacetyl-[acp]. Reaction R04355.
Step 2: Acetoacetyl-[acp] <=> (3R)-3-Hydroxybutanoyl-[acyl-carrier protein]. (3R)-3-Hydroxybutanoyl-[acyl-carrier protein] + NADP+ <=> Acetoacetyl-[acp] + NADPH + H+ (R04533, EC 1.1.1.100). Catalysed by 3-oxoacyl-[acyl-carrier protein] reductase: B5D77_04035.
Step 3: (3R)-3-Hydroxybutanoyl-[acyl-carrier protein] <=> But-2-enoyl-[acyl-carrier protein]. Reaction R04428.
Step 4: But-2-enoyl-[acyl-carrier protein] <=> Butyryl-[acp]. Butyryl-[acp] + NAD+ <=> But-2-enoyl-[acyl-carrier protein] + NADH + H+ (R04429, EC 1.3.1.9). Catalysed by enoyl-[acyl-carrier protein] reductase I: B5D77_04520. Alternatively: Butyryl-[acp] + NADP+ <=> But-2-enoyl-[acyl-carrier protein] + NADPH + H+ (R04430, EC 1.3.1.10). Catalysed by enoyl-[acyl-carrier protein] reductase I: B5D77_04520.
Step 5: Butyryl-[acp] + Malonyl-[acyl-carrier protein] => 3-Oxohexanoyl-[acp]. Reaction R04952.
Step 6: 3-Oxohexanoyl-[acp] <=> (3R)-3-Hydroxyhexanoyl-[acyl-carrier protein]. (3R)-3-Hydroxyhexanoyl-[acyl-carrier protein] + NADP+ <=> 3-Oxohexanoyl-[acp] + NADPH + H+ (R04953, EC 1.1.1.100). Catalysed by 3-oxoacyl-[acyl-carrier protein] reductase: B5D77_04035.
Step 7: (3R)-3-Hydroxyhexanoyl-[acyl-carrier protein] <=> trans-Hex-2-enoyl-[acp]. Reaction R04954.
Step 8: trans-Hex-2-enoyl-[acp] <=> Hexanoyl-[acp]. Hexanoyl-[acp] + NAD+ <=> trans-Hex-2-enoyl-[acp] + NADH + H+ (R04955, EC 1.3.1.9). Catalysed by enoyl-[acyl-carrier protein] reductase I: B5D77_04520. Alternatively: Hexanoyl-[acp] + NADP+ <=> trans-Hex-2-enoyl-[acp] + NADPH + H+ (R04956, EC 1.3.1.10). Catalysed by enoyl-[acyl-carrier protein] reductase I: B5D77_04520.
Step 9: Hexanoyl-[acp] + Malonyl-[acyl-carrier protein] => 3-Oxooctanoyl-[acp]. Reaction R04957.
Step 10: 3-Oxooctanoyl-[acp] <=> (3R)-3-Hydroxyoctanoyl-[acyl-carrier protein]. (3R)-3-Hydroxyoctanoyl-[acyl-carrier protein] + NADP+ <=> 3-Oxooctanoyl-[acp] + NADPH + H+ (R04536, EC 1.1.1.100). Catalysed by 3-oxoacyl-[acyl-carrier protein] reductase: B5D77_04035.
Step 11: (3R)-3-Hydroxyoctanoyl-[acyl-carrier protein] <=> trans-Oct-2-enoyl-[acp]. Reaction R04537.
Step 12: trans-Oct-2-enoyl-[acp] <=> Octanoyl-[acp]. Octanoyl-[acp] + NAD+ <=> trans-Oct-2-enoyl-[acp] + NADH + H+ (R04958, EC 1.3.1.9). Catalysed by enoyl-[acyl-carrier protein] reductase I: B5D77_04520. Alternatively: Octanoyl-[acp] + NADP+ <=> trans-Oct-2-enoyl-[acp] + NADPH + H+ (R04959, EC 1.3.1.10). Catalysed by enoyl-[acyl-carrier protein] reductase I: B5D77_04520.
Step 13: Octanoyl-[acp] + Malonyl-[acyl-carrier protein] => 3-Oxodecanoyl-[acp]. Reaction R04960.
Step 14: 3-Oxodecanoyl-[acp] <=> (3R)-3-Hydroxydecanoyl-[acyl-carrier protein]. (3R)-3-Hydroxydecanoyl-[acyl-carrier protein] + NADP+ <=> 3-Oxodecanoyl-[acp] + NADPH (R04534, EC 1.1.1.100). Catalysed by 3-oxoacyl-[acyl-carrier protein] reductase: B5D77_04035.
Step 15: (3R)-3-Hydroxydecanoyl-[acyl-carrier protein] <=> trans-Dec-2-enoyl-[acp]. Reaction R04535.
Step 16: trans-Dec-2-enoyl-[acp] <=> Decanoyl-[acp]. Decanoyl-[acp] + NAD+ <=> trans-Dec-2-enoyl-[acp] + NADH + H+ (R04961, EC 1.3.1.9). Catalysed by enoyl-[acyl-carrier protein] reductase I: B5D77_04520. Alternatively: Decanoyl-[acp] + NADP+ <=> trans-Dec-2-enoyl-[acp] + NADPH + H+ (R04962, EC 1.3.1.10). Catalysed by enoyl-[acyl-carrier protein] reductase I: B5D77_04520.
Step 17: Decanoyl-[acp] + Malonyl-[acyl-carrier protein] => 3-Oxododecanoyl-[acp]. Reaction R04963.
Step 18: 3-Oxododecanoyl-[acp] <=> (3R)-3-Hydroxydodecanoyl-[acyl-carrier protein]. (3R)-3-Hydroxydodecanoyl-[acyl-carrier protein] + NADP+ <=> 3-Oxododecanoyl-[acp] + NADPH + H+ (R04964, EC 1.1.1.100). Catalysed by 3-oxoacyl-[acyl-carrier protein] reductase: B5D77_04035.
Step 19: (3R)-3-Hydroxydodecanoyl-[acyl-carrier protein] <=> trans-Dodec-2-enoyl-[acp]. Reaction R04965.
Step 20: trans-Dodec-2-enoyl-[acp] <=> Dodecanoyl-[acyl-carrier protein]. Dodecanoyl-[acyl-carrier protein] + NAD+ <=> trans-Dodec-2-enoyl-[acp] + NADH + H+ (R04724, EC 1.3.1.9). Catalysed by enoyl-[acyl-carrier protein] reductase I: B5D77_04520. Alternatively: Dodecanoyl-[acyl-carrier protein] + NADP+ <=> trans-Dodec-2-enoyl-[acp] + NADPH + H+ (R04725, EC 1.3.1.10). Catalysed by enoyl-[acyl-carrier protein] reductase I: B5D77_04520.
Step 21: Dodecanoyl-[acyl-carrier protein] + Malonyl-[acyl-carrier protein] => 3-Oxotetradecanoyl-[acp]. Reaction R04726.
Step 22: 3-Oxotetradecanoyl-[acp] <=> (3R)-3-Hydroxytetradecanoyl-[acyl-carrier protein]. (3R)-3-Hydroxytetradecanoyl-[acyl-carrier protein] + NADP+ <=> 3-Oxotetradecanoyl-[acp] + NADPH + H+ (R04566, EC 1.1.1.100). Catalysed by 3-oxoacyl-[acyl-carrier protein] reductase: B5D77_04035.
Step 23: (3R)-3-Hydroxytetradecanoyl-[acyl-carrier protein] <=> trans-Tetradec-2-enoyl-[acp]. Reaction R04568.
Step 24: trans-Tetradec-2-enoyl-[acp] <=> Tetradecanoyl-[acp]. Tetradecanoyl-[acp] + NAD+ <=> trans-Tetradec-2-enoyl-[acp] + NADH + H+ (R04966, EC 1.3.1.9). Catalysed by enoyl-[acyl-carrier protein] reductase I: B5D77_04520. Alternatively: Tetradecanoyl-[acp] + NADP+ <=> trans-Tetradec-2-enoyl-[acp] + NADPH + H+ (R04967, EC 1.3.1.10). Catalysed by enoyl-[acyl-carrier protein] reductase I: B5D77_04520.
Step 25: Tetradecanoyl-[acp] + Malonyl-[acyl-carrier protein] => 3-Oxohexadecanoyl-[acp]. Reaction R04968.
Step 26: 3-Oxohexadecanoyl-[acp] <=> (3R)-3-Hydroxypalmitoyl-[acyl-carrier protein]. (3R)-3-Hydroxypalmitoyl-[acyl-carrier protein] + NADP+ <=> 3-Oxohexadecanoyl-[acp] + NADPH + H+ (R04543, EC 1.1.1.100). Catalysed by 3-oxoacyl-[acyl-carrier protein] reductase: B5D77_04035.
Step 27: (3R)-3-Hydroxypalmitoyl-[acyl-carrier protein] <=> trans-Hexadec-2-enoyl-[acp]. Reaction R04544.
Step 28: trans-Hexadec-2-enoyl-[acp] <=> Hexadecanoyl-[acp]. Hexadecanoyl-[acp] + NAD+ <=> trans-Hexadec-2-enoyl-[acp] + NADH + H+ (R04969, EC 1.3.1.9). Catalysed by enoyl-[acyl-carrier protein] reductase I: B5D77_04520. Alternatively: Hexadecanoyl-[acp] + NADP+ <=> trans-Hexadec-2-enoyl-[acp] + NADPH + H+ (R04970, EC 1.3.1.10). Catalysed by enoyl-[acyl-carrier protein] reductase I: B5D77_04520.

Further reactions:
* Acetyl-CoA <=> Malonyl-CoA. ATP + Acetyl-CoA + HCO3- <=> ADP + Orthophosphate + Malonyl-CoA (R00742, EC 6.4.1.2). Catalysed by acetyl-CoA carboxylase, biotin carboxylase subunit: B5D77_10760; acetyl-CoA carboxylase carboxyl transferase subunit alpha: B5D77_19380; acetyl-CoA carboxylase carboxyl transferase subunit beta: B5D77_18760; acetyl-CoA carboxylase biotin carboxyl carrier protein: B5D77_19030.
* Hexadecanoic acid => Palmitoyl-CoA. ATP + Hexadecanoic acid + CoA <=> AMP + Palmitoyl-CoA + Diphosphate (R01280, EC 6.2.1.3). Catalysed by long-chain-fatty-acid---CoA ligase: B5D77_18135.
* 3-Oxoacyl-[acyl-carrier protein] <=> (3R)-3-Hydroxyacyl-[acyl-carrier protein]. (3R)-3-Hydroxyacyl-[acyl-carrier protein] + NADP+ <=> 3-Oxoacyl-[acyl-carrier protein] + NADPH + H+ (R02767, EC 1.1.1.100). Catalysed by 3-oxoacyl-[acyl-carrier protein] reductase: B5D77_04035.
* trans-2,3-Dehydroacyl-[acyl-carrier protein] <=> Acyl-[acyl-carrier protein]. Acyl-[acyl-carrier protein] + NAD+ <=> trans-2,3-Dehydroacyl-[acyl-carrier protein] + NADH + H+ (R01403, EC 1.3.1.9). Catalysed by enoyl-[acyl-carrier protein] reductase I: B5D77_04520.
* trans-2,3-Dehydroacyl-[acyl-carrier protein] <=> Acyl-[acyl-carrier protein]. Acyl-[acyl-carrier protein] + NADP+ <=> trans-2,3-Dehydroacyl-[acyl-carrier protein] + NADPH + H+ (R01404, EC 1.3.1.10). Catalysed by enoyl-[acyl-carrier protein] reductase I: B5D77_04520.
* 3-Oxostearoyl-[acp] <=> (3R)-3-Hydroxyoctadecanoyl-[acyl-carrier protein]. 3-Oxostearoyl-[acp] + NADPH + H+ <=> (3R)-3-Hydroxyoctadecanoyl-[acyl-carrier protein] + NADP+ (R07763, EC 1.1.1.100). Catalysed by 3-oxoacyl-[acyl-carrier protein] reductase: B5D77_04035.
* (2E)-Octadecenoyl-[acp] <=> Octadecanoyl-[acyl-carrier protein]. (2E)-Octadecenoyl-[acp] + NADH + H+ <=> Octadecanoyl-[acyl-carrier protein] + NAD+ (R07765, EC 1.3.1.9). Catalysed by enoyl-[acyl-carrier protein] reductase I: B5D77_04520.
* Long-chain fatty acid => Long-chain acyl-CoA. ATP + Long-chain fatty acid + CoA <=> AMP + Diphosphate + Long-chain acyl-CoA (R00390, EC 6.2.1.3). Catalysed by long-chain-fatty-acid---CoA ligase: B5D77_18135.

Modules complete in this genome:
* beta-Oxidation, acyl-CoA synthesis (M00086)
* Fatty acid biosynthesis, elongation (M00083)
